One subsystem of Gut microbiome atlas model msp_0332, a genome-scale metabolic model of unclassified Lachnospiraceae (metagenomic species pangenome msp_0332): 6 reactions.
The model file names no subsystems; reactions are grouped by the subsystem or pathway that their identifiers have in BiGG, VMH, KEGG or MetaCyc, so a group may be only a fragment of its pathway.

1. 4-Hydroxy-2-oxoglutarate glyoxylate-lyase, EC 4.1.3.16, 4.1.1.3, 4.1.2.14
   4-Hydroxy-2-oxoglutarate => Pyruvate + Glyoxalate  (cytosol)

2. Glycolate:NAD+ oxidoreductase, EC 1.1.1.26, 1.1.1.29
   NADH + Glyoxalate + H+ => NAD + Glycolate  (cytosol)

3. (S)-2-Hydroxy-acid:oxygen 2-oxidoreductase, EC 1.1.3.15
   O2 + Glycolate => H2O2 + Glyoxalate  (cytosol)

4. glycolaldehyde:NAD+ oxidoreductase, EC 1.2.1.21
   H2O + NAD + Glycolaldehyde => NADH + 2 H+ + Glycolate  (cytosol)

5. 2-Phosphoglycolate phosphohydrolase, EC 3.1.3.18
   H2O + 2-Phosphoglycolate => Phosphate + H+ + Glycolate  (cytosol)

6. L-Glutamate:ferredoxin oxidoreductase (transaminating), EC 1.4.7.1
   2-Oxoglutarate + L-Glutamine + 2 H+ + 2 Reducedferredoxin => 2 L-Glutamate + 2 Oxidizedferredoxin  (cytosol)

Subsystem: Glyoxylate and dicarboxylate metabolism